AGORA2 Lachnospiraceae nov ERR1203967: Fatty acid synthesis
Organism: Lachnospiraceae nov ERR1203967
88 reactions and 4 genes.
Reactions are grouped by the subsystem they have in other AGORA2 strains.

- ATP + Coenzyme A + tetradecanoate (n-C14:0) → AMP + Diphosphate + Tetradecanoyl-CoA (n-C14:0CoA) in the cytoplasm. Fatty-Acid- Coenzyme A Ligase (Tetradecanoate) (EC 6.2.1.3), encoded by ERR1203967.contigs.RAST.CDS.2175.
- ATP + Coenzyme A + Hexadecanoate (n-C16:0) → AMP + Palmitoyl-CoA (n-C16:0CoA) + Diphosphate in the cytoplasm. C160 Fatty Acid Activation (EC 6.2.1.3), encoded by ERR1203967.contigs.RAST.CDS.2175.
- ATP + Coenzyme A + Hexadecenoate (n-C16:1) ⇌ AMP + Hexadecenoyl-CoA (n-C16:1CoA) + Diphosphate in the cytoplasm. Fatty-Acid- Coenzyme A Ligase (Hexadecenoate), encoded by ERR1203967.contigs.RAST.CDS.2175.
- ATP + Coenzyme A + octadecanoate (n-C18:0) → AMP + Diphosphate + Stearoyl-CoA (n-C18:0CoA) in the cytoplasm. C180 Fatty Acid Activation (EC 6.2.1.3), encoded by ERR1203967.contigs.RAST.CDS.2175.
- ATP + Coenzyme A + octadecenoate (n-C18:1) → AMP + Octadecenoyl-CoA (n-C18:1CoA) + Diphosphate in the cytoplasm. C181 Fatty Acid Activation (EC 6.2.1.3), encoded by ERR1203967.contigs.RAST.CDS.2175.
- ATP + Coenzyme A + Fatty acid (Anteiso-C15:0) ⇌ fa4coa,Anteiso-C15:0 CoA Anteisopentadecanoyl-CoA + AMP + Diphosphate in the cytoplasm. fatty-acid--CoA ligase (ANTEISO15) (EC 6.2.1.3), encoded by ERR1203967.contigs.RAST.CDS.2175.
- ATP + Coenzyme A + Fatty acid (Anteiso-C17:0) ⇌ fa12coa,Anteiso-C17:0 CoA Anteisoheptadecanoyl-CoA + AMP + Diphosphate in the cytoplasm. fatty-acid--CoA ligase (ANTEISO17) (EC 6.2.1.3), encoded by ERR1203967.contigs.RAST.CDS.2175.
- ATP + Coenzyme A + Fatty acid (Iso-C14:0) ⇌ AMP + fa1coa,Iso-C14:0 CoA Isotetradecanoyl-CoA + Diphosphate in the cytoplasm. fatty-acid--CoA ligase (ISO14) (EC 6.2.1.3), encoded by ERR1203967.contigs.RAST.CDS.2175.
- ATP + Coenzyme A + Fatty acid (Iso-C15:0) ⇌ AMP + fa3coa,Iso-C15:0 CoA Isopentadecanoyl-CoA + Diphosphate in the cytoplasm. fatty-acid--CoA ligase (ISO15) (EC 6.2.1.3), encoded by ERR1203967.contigs.RAST.CDS.2175.
- ATP + Coenzyme A + Fatty acid (iso-C16:0) ⇌ AMP + fa6coa,Iso-C16:0 CoA Isohexadecanoyl-CoA + Diphosphate in the cytoplasm. fatty-acid--CoA ligase (ISO16) (EC 6.2.1.3), encoded by ERR1203967.contigs.RAST.CDS.2175.
- ATP + Coenzyme A + Fatty acid (Iso-C17:0) ⇌ AMP + fa11coa, Iso-C17:0 CoA Isoheptadecanoyl-CoA + Diphosphate in the cytoplasm. fatty-acid--CoA ligase (ISO17) (EC 6.2.1.3), encoded by ERR1203967.contigs.RAST.CDS.2175.
- 10-methyl-3-hydroxy-dodecanoyl-ACP → 10-methyl-trans-dodec-2-enoyl-ACP + Water in the cytoplasm. 10-methyl-3-hydroxy-dodecanoyl-ACP hydro-lyase (EC 4.2.1.59), no gene assigned.
- 10-methyl-trans-dodec-2-enoyl-ACP + proton + Nicotinamide adenine dinucleotide - reduced → 10-methyl-dodecanoyl-ACP + Nicotinamide adenine dinucleotide in the cytoplasm. 10-methyl-trans-dodec-2-enoyl-ACPNAD+ oxidoreductase (A-specific) (EC 1.3.1.9), no gene assigned.
- 10-methyl-dodecanoyl-ACP + proton + Malonyl-[acyl-carrier protein] → 12-methyl-3-oxo-tetra-decanoyl-ACP + acyl carrier protein + Carbon dioxide in the cytoplasm. 10-methyl-dodecanoyl-ACPmalonyl-[acyl-carrier-protein] C-acyltransferase (decarboxylating) (EC 2.3.1.41), encoded by ERR1203967.contigs.RAST.CDS.1607 and ERR1203967.contigs.RAST.CDS.1612.
- 12-methyl-3-oxo-tetra-decanoyl-ACP + proton + Nicotinamide adenine dinucleotide phosphate - reduced ⇌ 12-methyl-3-hydroxy-tetra-decanoyl-ACP + Nicotinamide adenine dinucleotide phosphate in the cytoplasm. 12-methyl-3-oxo-tetra-decanoyl-ACPNADP+ oxidoreductase (EC 1.1.1.100), encoded by ERR1203967.contigs.RAST.CDS.1611.
- 12-methyl-3-hydroxy-tetra-decanoyl-ACP → 12-methyl-trans-tetra-dec-2-enoyl-ACP + Water in the cytoplasm. 12-methyl-3-hydroxy-tetra-decanoyl-ACP hydro-lyase (EC 4.2.1.59), no gene assigned.
- 12-methyl-trans-tetra-dec-2-enoyl-ACP + proton + Nicotinamide adenine dinucleotide - reduced → 12-methyl-tetra-decanoyl-ACP + Nicotinamide adenine dinucleotide in the cytoplasm. 12-methyl-trans-tetra-dec-2-enoyl-ACPNAD+ oxidoreductase (A-specific) (EC 1.3.1.9), no gene assigned.
- 12-methyl-tetra-decanoyl-ACP + proton + Malonyl-[acyl-carrier protein] → 14-methyl-3-oxo-hexa-decanoyl-ACP + acyl carrier protein + Carbon dioxide in the cytoplasm. 12-methyl-tetra-decanoyl-ACPmalonyl-[acyl-carrier-protein] C-acyltransferase (decarboxylating) (EC 2.3.1.41), encoded by ERR1203967.contigs.RAST.CDS.1612 and ERR1203967.contigs.RAST.CDS.1607.
- 14-methyl-3-oxo-hexa-decanoyl-ACP + proton + Nicotinamide adenine dinucleotide phosphate - reduced ⇌ 14-methyl-3-hydroxy-hexa-decanoyl-ACP + Nicotinamide adenine dinucleotide phosphate in the cytoplasm. 14-methyl-3-oxo-hexa-decanoyl-ACPNADP+ oxidoreductase (EC 1.1.1.100), encoded by ERR1203967.contigs.RAST.CDS.1611.
- 14-methyl-3-hydroxy-hexa-decanoyl-ACP → 14-methyl-trans-hexa-dec-2-enoyl-ACP + Water in the cytoplasm. 14-methyl-3-hydroxy-hexa-decanoyl-ACP hydro-lyase (EC 4.2.1.59), no gene assigned.
- 14-methyl-trans-hexa-dec-2-enoyl-ACP + proton + Nicotinamide adenine dinucleotide - reduced → 14-methyl-hexa-decanoyl-ACP + Nicotinamide adenine dinucleotide in the cytoplasm. 14-methyl-trans-hexa-dec-2-enoyl-ACPNAD+ oxidoreductase (A-specific) (EC 1.3.1.9), no gene assigned.
- acyl carrier protein + Carbon dioxide + Water + Myristoyl-ACP (n-C14:0ACP) + 2 Nicotinamide adenine dinucleotide phosphate → Dodecanoyl-ACP (n-C12:0ACP) + 3 proton + Malonyl-[acyl-carrier protein] + 2 Nicotinamide adenine dinucleotide phosphate - reduced in the cytoplasm. Fatty-acyl-ACP synthase (n-C14:0ACP), reversed, no gene assigned.
- Dodecanoyl-ACP (n-C12:0ACP) + proton + Malonyl-[acyl-carrier protein] → 3-Oxotetradecanoyl-[acyl-carrier protein] + acyl carrier protein + Carbon dioxide in the cytoplasm. 3-oxoacyl-[acyl-carrier-protein] synthase (n-C14:0) (EC 2.3.1.41), encoded by ERR1203967.contigs.RAST.CDS.1612 and ERR1203967.contigs.RAST.CDS.1607.
- 3-Oxotetradecanoyl-[acyl-carrier protein] + proton + Nicotinamide adenine dinucleotide phosphate - reduced ⇌ (R)-3-Hydroxytetradecanoyl-[acyl-carrier protein] + Nicotinamide adenine dinucleotide phosphate in the cytoplasm. 3-oxoacyl-[acyl-carrier-protein] reductase (n-C14:0) (EC 1.1.1.100), encoded by ERR1203967.contigs.RAST.CDS.1611.
- proton + Malonyl-[acyl-carrier protein] + Octanoyl-ACP (n-C8:0ACP) → 3-Oxodecanoyl-[acyl-carrier protein] + acyl carrier protein + Carbon dioxide in the cytoplasm. 3-oxoacyl-[acyl-carrier-protein] synthase (n-C10:0) (EC 2.3.1.41), encoded by ERR1203967.contigs.RAST.CDS.1607 and ERR1203967.contigs.RAST.CDS.1612.
- 3-Oxodecanoyl-[acyl-carrier protein] + proton + Nicotinamide adenine dinucleotide phosphate - reduced ⇌ (R)-3-Hydroxydecanoyl-[acyl-carrier protein] + Nicotinamide adenine dinucleotide phosphate in the cytoplasm. 3-oxoacyl-[acyl-carrier-protein] reductase (n-C10:0) (EC 1.1.1.100), encoded by ERR1203967.contigs.RAST.CDS.1611.
- 10-methyl-undecanoyl-ACP + proton + Malonyl-[acyl-carrier protein] → 12-methyl-3-oxo-tridecanoyl-ACP + acyl carrier protein + Carbon dioxide in the cytoplasm. 10-methyl-undecanoyl-ACPmalonyl-[acyl-carrier-protein] C-acyltransferase (decarboxylating) (EC 2.3.1.41), encoded by ERR1203967.contigs.RAST.CDS.1607 and ERR1203967.contigs.RAST.CDS.1612.
- 12-methyl-3-oxo-tridecanoyl-ACP + proton + Nicotinamide adenine dinucleotide phosphate - reduced ⇌ 12-methyl-3-hydroxy-tridecanoyl-ACP + Nicotinamide adenine dinucleotide phosphate in the cytoplasm. 12-methyl-3-oxo-tridecanoyl-ACPNADP+ oxidoreductase (EC 1.1.1.100), encoded by ERR1203967.contigs.RAST.CDS.1611.
- 11-methyl-dodecanoyl-ACP + proton + Malonyl-[acyl-carrier protein] → 13-methyl-3-oxo-tetra-decanoyl-ACP + acyl carrier protein + Carbon dioxide in the cytoplasm. 11-methyl-dodecanoyl-ACPmalonyl-[acyl-carrier-protein] C-acyltransferase (decarboxylating) (EC 2.3.1.41), encoded by ERR1203967.contigs.RAST.CDS.1607 and ERR1203967.contigs.RAST.CDS.1612.
- 13-methyl-3-oxo-tetra-decanoyl-ACP + proton + Nicotinamide adenine dinucleotide phosphate - reduced ⇌ 13-methyl-3-hydroxy-tetra-decanoyl-ACP + Nicotinamide adenine dinucleotide phosphate in the cytoplasm. 13-methyl-3-oxo-tetra-decanoyl-ACPNADP+ oxidoreductase (EC 1.1.1.100), encoded by ERR1203967.contigs.RAST.CDS.1611.
- 13-methyl-3-hydroxy-tetra-decanoyl-ACP → 13-methyl-trans-tetra-dec-2-enoyl-ACP + Water in the cytoplasm. 13-methyl-3-hydroxy-tetra-decanoyl-ACP hydro-lyase (EC 4.2.1.59), no gene assigned.
- 13-methyl-trans-tetra-dec-2-enoyl-ACP + proton + Nicotinamide adenine dinucleotide - reduced → 13-methyl-tetra-decanoyl-ACP + Nicotinamide adenine dinucleotide in the cytoplasm. 13-methyl-trans-tetra-dec-2-enoyl-ACPNAD+ oxidoreductase (A-specific) (EC 1.3.1.9), no gene assigned.
- 13-methyl-tetra-decanoyl-ACP + proton + Malonyl-[acyl-carrier protein] → 15-methyl-3-oxo-hexa-decanoyl-ACP + acyl carrier protein + Carbon dioxide in the cytoplasm. 13-methyl-tetra-decanoyl-ACPmalonyl-[acyl-carrier-protein] C-acyltransferase (decarboxylating) (EC 2.3.1.41), encoded by ERR1203967.contigs.RAST.CDS.1612 and ERR1203967.contigs.RAST.CDS.1607.
- 15-methyl-3-oxo-hexa-decanoyl-ACP + proton + Nicotinamide adenine dinucleotide phosphate - reduced ⇌ 15-methyl-3-hydroxy-hexa-decanoyl-ACP + Nicotinamide adenine dinucleotide phosphate in the cytoplasm. 15-methyl-3-oxo-hexa-decanoyl-ACPNADP+ oxidoreductase (EC 1.1.1.100), encoded by ERR1203967.contigs.RAST.CDS.1611.
- 15-methyl-3-hydroxy-hexa-decanoyl-ACP → 15-methyl-trans-hexa-dec-2-enoyl-ACP + Water in the cytoplasm. 15-methyl-3-hydroxy-hexa-decanoyl-ACP hydro-lyase (EC 4.2.1.59), no gene assigned.
- 15-methyl-trans-hexa-dec-2-enoyl-ACP + proton + Nicotinamide adenine dinucleotide - reduced → 15-methyl-hexa-decanoyl-ACP + Nicotinamide adenine dinucleotide in the cytoplasm. 15-methyl-trans-hexa-dec-2-enoyl-ACPNAD+ oxidoreductase (A-specific) (EC 1.3.1.9), no gene assigned.
- Decanoyl-ACP (n-C10:0ACP) + proton + Malonyl-[acyl-carrier protein] → 3-Oxododecanoyl-[acyl-carrier protein] + acyl carrier protein + Carbon dioxide in the cytoplasm. 3-oxoacyl-[acyl-carrier-protein] synthase (n-C12:0) (EC 2.3.1.41), encoded by ERR1203967.contigs.RAST.CDS.1612 and ERR1203967.contigs.RAST.CDS.1607.
- 3-Oxododecanoyl-[acyl-carrier protein] + proton + Nicotinamide adenine dinucleotide phosphate - reduced ⇌ (R)-3-Hydroxydodecanoyl-[acyl-carrier protein] + Nicotinamide adenine dinucleotide phosphate in the cytoplasm. 3-oxoacyl-[acyl-carrier-protein] reductase (n-C12:0) (EC 1.1.1.100), encoded by ERR1203967.contigs.RAST.CDS.1611.
- 12-methyl-tridecanoyl-ACP + proton + Malonyl-[acyl-carrier protein] → 14-methyl-3-oxo-pentadecanoyl-ACP + acyl carrier protein + Carbon dioxide in the cytoplasm. 12-methyl-tridecanoyl-ACPmalonyl-[acyl-carrier-protein] C-acyltransferase (decarboxylating) (EC 2.3.1.41), encoded by ERR1203967.contigs.RAST.CDS.1607 and ERR1203967.contigs.RAST.CDS.1612.
- 14-methyl-3-oxo-pentadecanoyl-ACP + proton + Nicotinamide adenine dinucleotide phosphate - reduced ⇌ 14-methyl-3-hydroxy-pentadecanoyl-ACP + Nicotinamide adenine dinucleotide phosphate in the cytoplasm. 14-methyl-3-oxo-pentadecanoyl-ACPNADP+ oxidoreductase (EC 1.1.1.100), encoded by ERR1203967.contigs.RAST.CDS.1611.
- proton + Malonyl-[acyl-carrier protein] + Myristoyl-ACP (n-C14:0ACP) → 3-Oxohexadecanoyl-[acyl-carrier protein] + acyl carrier protein + Carbon dioxide in the cytoplasm. 3-oxoacyl-[acyl-carrier-protein] synthase (n-C16:0) (EC 2.3.1.41), encoded by ERR1203967.contigs.RAST.CDS.1612 and ERR1203967.contigs.RAST.CDS.1607.
- 3-Oxohexadecanoyl-[acyl-carrier protein] + proton + Nicotinamide adenine dinucleotide phosphate - reduced ⇌ R-3-hydroxypalmitoyl-[acyl-carrier protein] + Nicotinamide adenine dinucleotide phosphate in the cytoplasm. 3-oxoacyl-[acyl-carrier-protein] reductase (n-C16:0) (EC 1.1.1.100), encoded by ERR1203967.contigs.RAST.CDS.1611.
- proton + Malonyl-[acyl-carrier protein] + Palmitoyl-ACP (n-C16:0ACP) → 3-Oxooctadecanoyl-[acyl-carrier protein] + acyl carrier protein + Carbon dioxide in the cytoplasm. 3-oxoacyl-[acyl-carrier-protein] synthase (n-C18:0) (EC 2.3.1.41), encoded by ERR1203967.contigs.RAST.CDS.1612 and ERR1203967.contigs.RAST.CDS.1607.
- 3-Oxooctadecanoyl-[acyl-carrier protein] + proton + Nicotinamide adenine dinucleotide phosphate - reduced ⇌ (R)-3-Hydroxyoctadecanoyl-[acyl-carrier protein] + Nicotinamide adenine dinucleotide phosphate in the cytoplasm. 3-oxoacyl-[acyl-carrier-protein] reductase (n-C18:0) (EC 1.1.1.100), encoded by ERR1203967.contigs.RAST.CDS.1611.
- 2-methylpropionyl-ACP,isobutyryl-ACP + proton + Malonyl-[acyl-carrier protein] → 4-methyl-3-oxo-pentanoyl-ACP + acyl carrier protein + Carbon dioxide in the cytoplasm. 2-methylpropionyl-ACPmalonyl-[acyl-carrier-protein] C-acyltransferase (decarboxylating) (EC 2.3.1.41), encoded by ERR1203967.contigs.RAST.CDS.1612 and ERR1203967.contigs.RAST.CDS.1607.
- 4-methyl-3-oxo-pentanoyl-ACP + proton + Nicotinamide adenine dinucleotide phosphate - reduced ⇌ 4-methyl-3-hydroxy-pentanoyl-ACP + Nicotinamide adenine dinucleotide phosphate in the cytoplasm. 4-methyl-3-oxo-pentanoyl-ACPNADP+ oxidoreductase (EC 1.1.1.100), encoded by ERR1203967.contigs.RAST.CDS.1611.
- 3-methylbutanoyl-ACP,isovaleryl-ACP + proton + Malonyl-[acyl-carrier protein] → 5-methyl-3-oxo-hexanoyl-ACP + acyl carrier protein + Carbon dioxide in the cytoplasm. 3-methylbutanoyl-ACPmalonyl-[acyl-carrier-protein] C-acyltransferase (decarboxylating) (EC 2.3.1.41), encoded by ERR1203967.contigs.RAST.CDS.1612 and ERR1203967.contigs.RAST.CDS.1607.
- 5-methyl-3-oxo-hexanoyl-ACP + proton + Nicotinamide adenine dinucleotide phosphate - reduced ⇌ 5-methyl-3-hydroxy-hexanoyl-ACP + Nicotinamide adenine dinucleotide phosphate in the cytoplasm. 5-methyl-3-oxo-hexanoyl-ACPNADP+ oxidoreductase (EC 1.1.1.100), encoded by ERR1203967.contigs.RAST.CDS.1611.
- 5-methyl-3-hydroxy-hexanoyl-ACP → 5-methyl-trans-hex-2-enoyl-ACP + Water in the cytoplasm. 5-methyl-3-hydroxy-hexanoyl-ACP hydro-lyase (EC 4.2.1.59), no gene assigned.
- 5-methyl-trans-hex-2-enoyl-ACP + proton + Nicotinamide adenine dinucleotide - reduced → 5-methyl-hexanoyl-ACP + Nicotinamide adenine dinucleotide in the cytoplasm. 5-methyl-trans-hex-2-enoyl-ACPNAD+ oxidoreductase (A-specific) (EC 1.3.1.9), no gene assigned.
- 5-methyl-hexanoyl-ACP + proton + Malonyl-[acyl-carrier protein] → 7-methyl-3-oxo-octanoyl-ACP + acyl carrier protein + Carbon dioxide in the cytoplasm. 5-methyl-hexanoyl-ACPmalonyl-[acyl-carrier-protein] C-acyltransferase (decarboxylating) (EC 2.3.1.41), encoded by ERR1203967.contigs.RAST.CDS.1607 and ERR1203967.contigs.RAST.CDS.1612.
- 7-methyl-3-oxo-octanoyl-ACP + proton + Nicotinamide adenine dinucleotide phosphate - reduced ⇌ 7-methyl-3-hydroxy-octanoyl-ACP + Nicotinamide adenine dinucleotide phosphate in the cytoplasm. 7-methyl-3-oxo-octanoyl-ACPNADP+ oxidoreductase (EC 1.1.1.100), encoded by ERR1203967.contigs.RAST.CDS.1611.
- 7-methyl-3-hydroxy-octanoyl-ACP → 7-methyl-trans-oct-2-enoyl-ACP + Water in the cytoplasm. 7-methyl-3-hydroxy-octanoyl-ACP hydro-lyase (EC 4.2.1.59), no gene assigned.
- 7-methyl-trans-oct-2-enoyl-ACP + proton + Nicotinamide adenine dinucleotide - reduced → 7-methyl-octanoyl-ACP + Nicotinamide adenine dinucleotide in the cytoplasm. 7-methyl-trans-oct-2-enoyl-ACPNAD+ oxidoreductase (A-specific) (EC 1.3.1.9), no gene assigned.
- 7-methyl-octanoyl-ACP + proton + Malonyl-[acyl-carrier protein] → 9-methyl-3-oxo-decanoyl-ACP + acyl carrier protein + Carbon dioxide in the cytoplasm. 7-methyl-octanoyl-ACPmalonyl-[acyl-carrier-protein] C-acyltransferase (decarboxylating) (EC 2.3.1.41), encoded by ERR1203967.contigs.RAST.CDS.1607 and ERR1203967.contigs.RAST.CDS.1612.
- 9-methyl-3-oxo-decanoyl-ACP + proton + Nicotinamide adenine dinucleotide phosphate - reduced ⇌ 9-methyl-3-hydroxy-decanoyl-ACP + Nicotinamide adenine dinucleotide phosphate in the cytoplasm. 9-methyl-3-oxo-decanoyl-ACPNADP+ oxidoreductase (EC 1.1.1.100), encoded by ERR1203967.contigs.RAST.CDS.1611.
- 9-methyl-3-hydroxy-decanoyl-ACP → 9-methyl-trans-dec-2-enoyl-ACP + Water in the cytoplasm. 9-methyl-3-hydroxy-decanoyl-ACP hydro-lyase (EC 4.2.1.59), no gene assigned.
- 9-methyl-trans-dec-2-enoyl-ACP + proton + Nicotinamide adenine dinucleotide - reduced → 9-methyl-decanoyl-ACP + Nicotinamide adenine dinucleotide in the cytoplasm. 9-methyl-trans-dec-2-enoyl-ACPNAD+ oxidoreductase (A-specific) (EC 1.3.1.9), no gene assigned.
- 9-methyl-decanoyl-ACP + proton + Malonyl-[acyl-carrier protein] → 11-methyl-3-oxo-dodecanoyl-ACP + acyl carrier protein + Carbon dioxide in the cytoplasm. 9-methyl-decanoyl-ACPmalonyl-[acyl-carrier-protein] C-acyltransferase (decarboxylating) (EC 2.3.1.41), encoded by ERR1203967.contigs.RAST.CDS.1612 and ERR1203967.contigs.RAST.CDS.1607.
- 11-methyl-3-oxo-dodecanoyl-ACP + proton + Nicotinamide adenine dinucleotide phosphate - reduced ⇌ 11-methyl-3-hydroxy-dodecanoyl-ACP + Nicotinamide adenine dinucleotide phosphate in the cytoplasm. 11-methyl-3-oxo-dodecanoyl-ACPNADP+ oxidoreductase (EC 1.1.1.100), encoded by ERR1203967.contigs.RAST.CDS.1611.
- 11-methyl-3-hydroxy-dodecanoyl-ACP → 11-methyl-trans-dodec-2-enoyl-ACP + Water in the cytoplasm. 11-methyl-3-hydroxy-dodecanoyl-ACP hydro-lyase (EC 4.2.1.59), no gene assigned.
- 11-methyl-trans-dodec-2-enoyl-ACP + proton + Nicotinamide adenine dinucleotide - reduced → 11-methyl-dodecanoyl-ACP + Nicotinamide adenine dinucleotide in the cytoplasm. 11-methyl-trans-dodec-2-enoyl-ACPNAD+ oxidoreductase (A-specific) (EC 1.3.1.9), no gene assigned.
- 2-methylbutanoyl-ACP,2-methylbutyryl-ACP + proton + Malonyl-[acyl-carrier protein] → 4-methyl-3-oxo-hexanoyl-ACP + acyl carrier protein + Carbon dioxide in the cytoplasm. 4-methyl-3-oxo-hexanoyl-ACPmalonyl-[acyl-carrier-protein] C-acyltransferase (decarboxylating) (EC 2.3.1.41), encoded by ERR1203967.contigs.RAST.CDS.1607 and ERR1203967.contigs.RAST.CDS.1612.
- 4-methyl-3-oxo-hexanoyl-ACP + proton + Nicotinamide adenine dinucleotide phosphate - reduced ⇌ 4-methyl-3-hydroxy-hexanoyl-ACP + Nicotinamide adenine dinucleotide phosphate in the cytoplasm. 4-methyl-3-oxo-hexanoyl-ACPNADP+ oxidoreductase (EC 1.1.1.100), encoded by ERR1203967.contigs.RAST.CDS.1611.
- 4-methyl-3-hydroxy-hexanoyl-ACP → 4-methyl-trans-hex-2-enoyl-ACP + Water in the cytoplasm. 4-methyl-3-hydroxy-hexanoyl-ACP hydro-lyase (EC 4.2.1.59), no gene assigned.
- 4-methyl-trans-hex-2-enoyl-ACP + proton + Nicotinamide adenine dinucleotide - reduced → 4-methyl-hexanoyl-ACP + Nicotinamide adenine dinucleotide in the cytoplasm. 4-methyl-trans-hex-2-enoyl-ACPNAD+ oxidoreductase (A-specific) (EC 1.3.1.9), no gene assigned.
- 4-methyl-hexanoyl-ACP + proton + Malonyl-[acyl-carrier protein] → 6-methyl-3-oxo-octanoyl-ACP + acyl carrier protein + Carbon dioxide in the cytoplasm. 4-methyl-hexanoyl-ACPmalonyl-[acyl-carrier-protein] C-acyltransferase (decarboxylating) (EC 2.3.1.41), encoded by ERR1203967.contigs.RAST.CDS.1607 and ERR1203967.contigs.RAST.CDS.1612.
- 6-methyl-3-oxo-octanoyl-ACP + proton + Nicotinamide adenine dinucleotide phosphate - reduced ⇌ 6-methyl-3-hydroxy-octanoyl-ACP + Nicotinamide adenine dinucleotide phosphate in the cytoplasm. 6-methyl-3-oxo-octanoyl-ACPNADP+ oxidoreductase (EC 1.1.1.100), encoded by ERR1203967.contigs.RAST.CDS.1611.
- 6-methyl-3-hydroxy-octanoyl-ACP → 6-methyl-trans-oct-2-enoyl-ACP + Water in the cytoplasm. 6-methyl-3-hydroxy-octanoyl-ACP hydro-lyase (EC 4.2.1.59), no gene assigned.
- 6-methyl-trans-oct-2-enoyl-ACP + proton + Nicotinamide adenine dinucleotide - reduced → 6-methyl-octanoyl-ACP + Nicotinamide adenine dinucleotide in the cytoplasm. 6-methyl-trans-oct-2-enoyl-ACPNAD+ oxidoreductase (A-specific) (EC 1.3.1.9), no gene assigned.
- 6-methyl-octanoyl-ACP + proton + Malonyl-[acyl-carrier protein] → 8-methyl-3-oxo-decanoyl-ACP + acyl carrier protein + Carbon dioxide in the cytoplasm. 6-methyl-octanoyl-ACPmalonyl-[acyl-carrier-protein] C-acyltransferase (decarboxylating) (EC 2.3.1.41), encoded by ERR1203967.contigs.RAST.CDS.1607 and ERR1203967.contigs.RAST.CDS.1612.
- 8-methyl-3-oxo-decanoyl-ACP + proton + Nicotinamide adenine dinucleotide phosphate - reduced ⇌ 8-methyl-3-hydroxy-decanoyl-ACP + Nicotinamide adenine dinucleotide phosphate in the cytoplasm. 8-methyl-3-oxo-decanoyl-ACPNADP+ oxidoreductase (EC 1.1.1.100), encoded by ERR1203967.contigs.RAST.CDS.1611.
- 8-methyl-3-hydroxy-decanoyl-ACP → 8-methyl-trans-dec-2-enoyl-ACP + Water in the cytoplasm. 8-methyl-3-hydroxy-decanoyl-ACP hydro-lyase (EC 4.2.1.59), no gene assigned.
- 8-methyl-trans-dec-2-enoyl-ACP + proton + Nicotinamide adenine dinucleotide - reduced → 8-methyl-decanoyl-ACP + Nicotinamide adenine dinucleotide in the cytoplasm. 8-methyl-trans-dec-2-enoyl-ACPNAD+ oxidoreductase (A-specific) (EC 1.3.1.9), no gene assigned.
- 8-methyl-decanoyl-ACP + proton + Malonyl-[acyl-carrier protein] → 10-methyl-3-oxo-dodecanoyl-ACP + acyl carrier protein + Carbon dioxide in the cytoplasm. 8-methyl-decanoyl-ACPmalonyl-[acyl-carrier-protein] C-acyltransferase (decarboxylating) (EC 2.3.1.41), encoded by ERR1203967.contigs.RAST.CDS.1607 and ERR1203967.contigs.RAST.CDS.1612.
- 10-methyl-3-oxo-dodecanoyl-ACP + proton + Nicotinamide adenine dinucleotide phosphate - reduced ⇌ 10-methyl-3-hydroxy-dodecanoyl-ACP + Nicotinamide adenine dinucleotide phosphate in the cytoplasm. 10-methyl-3-oxo-dodecanoyl-ACPNADP+ oxidoreductase (EC 1.1.1.100), encoded by ERR1203967.contigs.RAST.CDS.1611.
- 4-methyl-pentanoyl-ACP + proton + Malonyl-[acyl-carrier protein] → 6-methyl-3-oxo-heptanoyl-ACP + acyl carrier protein + Carbon dioxide in the cytoplasm. 4-methyl-pentanoyl-ACPmalonyl-[acyl-carrier-protein] C-acyltransferase (decarboxylating) (EC 2.3.1.41), encoded by ERR1203967.contigs.RAST.CDS.1612 and ERR1203967.contigs.RAST.CDS.1607.
- 6-methyl-3-oxo-heptanoyl-ACP + proton + Nicotinamide adenine dinucleotide phosphate - reduced ⇌ 6-methyl-3-hydroxy-heptanoyl-ACP + Nicotinamide adenine dinucleotide phosphate in the cytoplasm. 6-methyl-3-oxo-heptanoyl-ACPNADP+ oxidoreductase (EC 1.1.1.100), encoded by ERR1203967.contigs.RAST.CDS.1611.
- Butyryl-ACP (n-C4:0ACP) + proton + Malonyl-[acyl-carrier protein] → 3-Oxohexanoyl-[acyl-carrier protein] + acyl carrier protein + Carbon dioxide in the cytoplasm. 3-oxoacyl-[acyl-carrier-protein] synthase (n-C6:0) (EC 2.3.1.41), encoded by ERR1203967.contigs.RAST.CDS.1607 and ERR1203967.contigs.RAST.CDS.1612.
- 3-Oxohexanoyl-[acyl-carrier protein] + proton + Nicotinamide adenine dinucleotide phosphate - reduced ⇌ (R)-3-Hydroxyhexanoyl-[acyl-carrier protein] + Nicotinamide adenine dinucleotide phosphate in the cytoplasm. 3-oxoacyl-[acyl-carrier-protein] reductase (n-C6:0) (EC 1.1.1.100), encoded by ERR1203967.contigs.RAST.CDS.1611.
- 6-methyl-heptanoyl-ACP + proton + Malonyl-[acyl-carrier protein] → 8-methyl-3-oxo-nonanoyl-ACP + acyl carrier protein + Carbon dioxide in the cytoplasm. 6-methyl-heptanoyl-ACPmalonyl-[acyl-carrier-protein] C-acyltransferase (decarboxylating) (EC 2.3.1.41), encoded by ERR1203967.contigs.RAST.CDS.1612 and ERR1203967.contigs.RAST.CDS.1607.
- 8-methyl-3-oxo-nonanoyl-ACP + proton + Nicotinamide adenine dinucleotide phosphate - reduced ⇌ 8-methyl-3-hydroxy-nonanoyl-ACP + Nicotinamide adenine dinucleotide phosphate in the cytoplasm. 8-methyl-3-oxo-nonanoyl-ACPNADP+ oxidoreductase (EC 1.1.1.100), encoded by ERR1203967.contigs.RAST.CDS.1611.
- proton + Hexanoyl-ACP (n-C6:0ACP) + Malonyl-[acyl-carrier protein] → 3-Oxooctanoyl-[acyl-carrier protein] + acyl carrier protein + Carbon dioxide in the cytoplasm. 3-oxoacyl-[acyl-carrier-protein] synthase (n-C8:0) (EC 2.3.1.41), encoded by ERR1203967.contigs.RAST.CDS.1612 and ERR1203967.contigs.RAST.CDS.1607.
- 3-Oxooctanoyl-[acyl-carrier protein] + proton + Nicotinamide adenine dinucleotide phosphate - reduced ⇌ (R)-3-Hydroxyoctanoyl-[acyl-carrier protein] + Nicotinamide adenine dinucleotide phosphate in the cytoplasm. 3-oxoacyl-[acyl-carrier-protein] reductase (n-C8:0) (EC 1.1.1.100), encoded by ERR1203967.contigs.RAST.CDS.1611.
- 8-methyl-nonanoyl-ACP + proton + Malonyl-[acyl-carrier protein] → 10-methyl-3-oxo-undecanoyl-ACP + acyl carrier protein + Carbon dioxide in the cytoplasm. 8-methyl-nonanoyl-ACPmalonyl-[acyl-carrier-protein] C-acyltransferase (decarboxylating) (EC 2.3.1.41), encoded by ERR1203967.contigs.RAST.CDS.1607 and ERR1203967.contigs.RAST.CDS.1612.
- 10-methyl-3-oxo-undecanoyl-ACP + proton + Nicotinamide adenine dinucleotide phosphate - reduced ⇌ 10-methyl-3-hydroxy-undecanoyl-ACP + Nicotinamide adenine dinucleotide phosphate in the cytoplasm. 10-methyl-3-oxo-undecanoyl-ACPNADP+ oxidoreductase (EC 1.1.1.100), encoded by ERR1203967.contigs.RAST.CDS.1611.
- Acetyl-ACP + proton + Malonyl-[acyl-carrier protein] → acyl carrier protein + Acetoacetyl-ACP + Carbon dioxide in the cytoplasm. beta-ketoacyl-ACP synthase (EC 2.3.1.41), encoded by ERR1203967.contigs.RAST.CDS.1607 and ERR1203967.contigs.RAST.CDS.1612.
- Acetoacetyl-ACP + proton + Nicotinamide adenine dinucleotide phosphate - reduced ⇌ (3R)-3-Hydroxyacyl-[acyl-carrier protein] + Nicotinamide adenine dinucleotide phosphate in the cytoplasm. 3-oxoacyl-[acyl-carrier-protein] reductase (n-C4:0) (EC 1.1.1.100), encoded by ERR1203967.contigs.RAST.CDS.1611.

Genes: ERR1203967.contigs.RAST.CDS.1611, ERR1203967.contigs.RAST.CDS.1607, ERR1203967.contigs.RAST.CDS.1612, ERR1203967.contigs.RAST.CDS.2175